RMTs methylate histone arginines

Organism: Bos taurus
Source: Reactome R-BTA-3214858

Inferred computationally, by protein orthology, from the curated human pathway; names of forms and residue numbers follow that pathway's proteins.

References, PMID: 23235912, 15186775, 17898714, 843361, 15485929, 16103216, 17218272, 17898715, 19150423, 21502321, 18079182

Part of: Chromatin modifying enzymes

Steps, following the curated links (steps without a link are placed after those that make their inputs):

Step 1: CDK4 in CCND1:CDK4:PRMT5:WDR77 phosphorylates WDR77
Inputs: CCND1:CDK4:PRMT5:WDR77
Outputs: CCND1:CDK4:PRMT5:pT5-WDR77
Compartment: nucleoplasm
Catalyst: CCND1:CDK4:PRMT5:WDR77, cyclin-dependent protein serine/threonine kinase regulator activity (active unit: CDK4) (EC 2.7.1)
Where:
  CCND1:CDK4:PRMT5:WDR77 = complex of CDK4, CCND1, PRMT5:WDR77
  PRMT5:WDR77 = complex of WDR77, PRMT5
  CCND1:CDK4:PRMT5:pT5-WDR77 = complex of CDK4, PRMT5:pT5-WDR77, CCND1
  PRMT5:pT5-WDR77 = complex of phospho-WDR77, PRMT5
  phospho-WDR77: with O-phospho-L-threonine at 5
References, PMID: 16163738, 20951943, 12432268, 11124803
Next: step 7, step 2, step 6

Step 2: COPRS binds CCND1:CDK4:PRMT5:pT5-WDR77
Inputs: CCND1:CDK4:PRMT5:pT5-WDR77 + COPRS
Outputs: CCND1:CDK4:PRMT5:pT5-WDR77:COPRS
Compartment: nucleoplasm
Where:
  CCND1:CDK4:PRMT5:pT5-WDR77:COPRS = complex of CCND1:CDK4:PRMT5:pT5-WDR77, COPRS
References, PMID: 18404153
Next: step 3

Step 3: COPRS:CCND1:CDK4:PRMT5:pT5-WDR77 methylates arginine-4 of histone H4
Inputs: SAM + MeR4-HIST1H4, HIST1H4
Outputs: SAH + Me2sR4-HIST1H4, MeR4-HIST1H4
Compartment: nucleoplasm
Catalyst: CCND1:CDK4:PRMT5:pT5-WDR77:COPRS, histone methyltransferase activity (active unit: PRMT5) (EC 2.1.1.354)
Positive regulators: SWI/SNF chromatin remodelling complex:PRMT5:pT5-WDR77
Where:
  SAM = S-adenosyl-L-methionine zwitterion
  MeR4-HIST1H4, HIST1H4 = any of H4_BOVIN (H4C3), MeR4-HIST1H4 (H4C3)
  MeR4-HIST1H4 (H4C3): with omega-N-methyl-L-arginine at 4
  SAH = S-adenosyl-L-homocysteine zwitterion
  Me2sR4-HIST1H4, MeR4-HIST1H4 = any of Me2sR4-HIST1H4 (H4C3), MeR4-HIST1H4 (H4C3)
  Me2sR4-HIST1H4 (H4C3): with symmetric dimethyl-L-arginine at 4
  SWI/SNF chromatin remodelling complex:PRMT5:pT5-WDR77 = complex of SWI/SNF chromatin remodelling complex, PRMT5:pT5-WDR77
  SWI/SNF chromatin remodelling complex = complex of SMARCA2,SMARCA4:SMARCB1:SMARCC1:SMARCC2, SWI/SNF additional components
  SMARCA2,SMARCA4:SMARCB1:SMARCC1:SMARCC2 = complex of SMARCB1, SMARCC1, A0A3Q1LWF7, SMARCA2,SMARCA4
  SMARCA2,SMARCA4 = any of SMARCA2, SMARCA4
  SWI/SNF additional components = any of ARID1A, ARID1B, PBRM1, SMARCD1, SMARCD2, SMARCD3, SMARCE1, ACTL6A, ACTL6B
References, PMID: 15485929, 18404153, 19234465
Next: step 4

Step 4: DNMT3A binds Me2sR4-HIST1H4
Inputs: Me2sR4-HIST1H4 (H4C3) + DNMT3A
Outputs: Me2R4-HIST1H4:DNMT3A
Compartment: nucleoplasm
Where:
  Me2R4-HIST1H4:DNMT3A = complex of Me2sR4-HIST1H4 (H4C3), DNMT3A
References, PMID: 19234465

Step 5: PRMT5:pT5-WDR77 methylates arginine-4 of histone H2A
Inputs: 2 SAM + Histone H2A
Outputs: Me2sR4-histone H2A + 2 SAH
Compartment: nucleoplasm
Catalyst: CCND1:CDK4:PRMT5:pT5-WDR77:COPRS, histone methyltransferase activity (active unit: PRMT5) (EC 2.1.1.354)
Where:
  Histone H2A = any of LOC528006, HIST1H2AB homologue F2Z4G5, HIST1H2AJ homologue H2AC12, A0A3Q1N7K2, H2AC6, HIST2H2AA3 homologue H2AC21, HIST2H2AC homologue F1MRN2, H2AFJ (H2AJ), H2AZ2
  Me2sR4-histone H2A = any of LOC528006 {symmetric dimethyl-L-arginine at 4}, Me2sR4-HIST1H2AB homologue F2Z4G5, Me2sR4-HIST1H2AJ homologue H2AC12, Me2sR4-HIST1H2AD homologue A0A3Q1N7K2, H2AC6 {symmetric dimethyl-L-arginine at 4}, Me2sR4-HIST2H2AA3 homologue H2AC21, Me2sR4-HIST2H2AC homologue F1MRN2, LOC614881 {symmetric dimethyl-L-arginine at 4}, Me2sR4-HIST1H2AH homologue H2AC17
  Me2sR4-HIST1H2AB homologue F2Z4G5: with symmetric dimethyl-L-arginine at 4
  Me2sR4-HIST1H2AJ homologue H2AC12: with symmetric dimethyl-L-arginine at 4
  Me2sR4-HIST1H2AD homologue A0A3Q1N7K2: with symmetric dimethyl-L-arginine at 4
  Me2sR4-HIST2H2AA3 homologue H2AC21: with symmetric dimethyl-L-arginine at 4
  Me2sR4-HIST2H2AC homologue F1MRN2: with symmetric dimethyl-L-arginine at 4
  Me2sR4-HIST1H2AH homologue H2AC17: with symmetric dimethyl-L-arginine at 4
References, PMID: 15485929, 18404153

Step 6: CCND1:CDK4:PRMT5:pT5-WDR77 methylates arginine-9 of histone H3
Inputs: SAM + Replicative histone H3
Outputs: SAH + MeR9-histone H3
Compartment: nucleoplasm
Catalyst: CCND1:CDK4:PRMT5:pT5-WDR77, histone H3 methyltransferase activity (active unit: PRMT5)
Positive regulators: SWI/SNF chromatin remodelling complex:PRMT5:pT5-WDR77
Where:
  Replicative histone H3 = any of HIST3H3 (LOC107131750), HIST2H3A (LOC115945173)
  MeR9-histone H3 = any of MeR9-HIST1H3A (LOC107131750), MeR9-HIST2H3A (LOC115945173)
  MeR9-HIST1H3A (LOC107131750): with omega-N-methyl-L-arginine at 9
  MeR9-HIST2H3A (LOC115945173): with omega-N-methyl-L-arginine at 9
References, PMID: 15485929, 17627275, 10381882

Step 7: CCND1:CDK4:PRMT5:pT5-WDR77 methylates MeR9-histone H3
Inputs: MeR9-histone H3 + SAM
Outputs: SAH + Me2sR9-histone H3
Compartment: nucleoplasm
Catalyst: CCND1:CDK4:PRMT5:pT5-WDR77, histone H3 methyltransferase activity (active unit: PRMT5)
Where:
  Me2sR9-histone H3 = any of Me2sR9-HIST1H3A (LOC107131750), Me2sR9-HIST2H3A (LOC115945173)
  Me2sR9-HIST1H3A (LOC107131750): with symmetric dimethyl-L-arginine at 9
  Me2sR9-HIST2H3A (LOC115945173): with symmetric dimethyl-L-arginine at 9
References, PMID: 15485929, 17627275, 10381882

Step 8: PRMT1,PRMT6 methylate arginine-4 of histone H4
Inputs: H4_BOVIN (H4C3) + SAM
Outputs: SAH + MeR4-HIST1H4 (H4C3)
Compartment: nucleoplasm
Catalyst: PRMT1,PRMT6, protein-arginine N-methyltransferase activity (EC 2.1.1)
Where:
  PRMT1,PRMT6 = any of PRMT1, PRMT6
References, PMID: 11387442, 11448779, 16861234, 10848611, 18079182, 15866169

Step 9: PRMT1,PRMT6 methylate MeR4-HIST1H4
Inputs: SAM + MeR4-HIST1H4 (H4C3)
Outputs: SAH + Me2aR4-HIST1H4 (H4C3)
Compartment: nucleoplasm
Catalyst: PRMT1,PRMT6, protein-arginine N-methyltransferase activity (EC 2.1.1)
Where:
  Me2aR4-HIST1H4 (H4C3): with asymmetric dimethyl-L-arginine at 4
References, PMID: 11387442, 11448779, 16861234, 10848611, 18079182, 15866169

Step 10: PRMT5:WDR77, PRMT7 methylate arginine-3 of histone H3
Inputs: SAM + Replicative histone H3
Outputs: SAH + Me2sR3-histone H3
Compartment: nucleoplasm
Catalyst: PRMT5:pT5-WDR77, PRMT7, protein-arginine N-methyltransferase activity (EC 2.1.1)
Where:
  Me2sR3-histone H3 = any of Me2sR3-HIST1H3A (LOC107131750), Me2sR3-HIST2H3A (LOC115945173)
  Me2sR3-HIST1H3A (LOC107131750): with symmetric dimethyl-L-arginine at 3
  Me2sR3-HIST2H3A (LOC115945173): with symmetric dimethyl-L-arginine at 3
  PRMT5:pT5-WDR77, PRMT7 = any of PRMT5:pT5-WDR77, A0A3Q1MF51
References, PMID: 17898714, 22231400, 18079182, 23671120
Next: step 12

Step 11: RBBP7 binds histone H3
Inputs: RBBP7 + Replicative histone H3
Outputs: RBBP7:Replicative histone H3
Compartment: nucleoplasm
Inhibitors (-): Me2sR3-histone H3
Where:
  RBBP7:Replicative histone H3 = complex of RBBP7, Replicative histone H3
References, PMID: 22231400

Step 12: WDR5 binds Me2sR3-replicative histone H3
Inputs: Me2sR3-histone H3 + WDR5
Outputs: WDR5:Me2sR3-histone H3
Compartment: nucleoplasm
Where:
  WDR5:Me2sR3-histone H3 = complex of Me2sR3-histone H3, WDR5
References, PMID: 22231400

Step 13: PRMT1 methylates arginine-12 of histone H2A
Inputs: SAM + MeR12-histone H2A, Histone H2A
Outputs: SAH + Me2aR12-histone H2A, MeR12-histone H2A
Compartment: nucleoplasm
Catalyst: PRMT1, protein-arginine N-methyltransferase activity (EC 2.1.1)
Where:
  MeR12-histone H2A, Histone H2A = any of Histone H2A, MeR12-histone H2A
  MeR12-histone H2A = any of MeR12-histone HIST H2A, MeR12-histone HIST2H2A, MeR12-HIST3H2A homologue H2AC25
  MeR12-histone HIST H2A = any of MeR12-HIST1H2AA (LOC614881), MeR12-HIST1H2AB homologue F2Z4G5, H2AC6 {omega-N-methyl-L-arginine at 12}, MeR12-HIST1H2AD homologue A0A3Q1N7K2, MeR12-HIST1H2AG homologue H2AC10, MeR12-HIST1H2AH homologue H2AC17, MeR12-HIST1H2AJ homologue H2AC12
  MeR12-HIST1H2AA (LOC614881): with omega-N-methyl-L-arginine at 12
  MeR12-HIST1H2AB homologue F2Z4G5: with omega-N-methyl-L-arginine at 12
  MeR12-HIST1H2AD homologue A0A3Q1N7K2: with omega-N-methyl-L-arginine at 12
  MeR12-HIST1H2AG homologue H2AC10: with omega-N-methyl-L-arginine at 12
  MeR12-HIST1H2AH homologue H2AC17: with omega-N-methyl-L-arginine at 12
  MeR12-HIST1H2AJ homologue H2AC12: with omega-N-methyl-L-arginine at 12
  MeR12-histone HIST2H2A = any of MeR12-HIST2H2AA3 homologue H2AC21, MeR12-HIST2H2AB homologue F2Z4I6, MeR12-HIST2H2AC homologue F1MRN2
  MeR12-HIST2H2AA3 homologue H2AC21: with omega-N-methyl-L-arginine at 12
  MeR12-HIST2H2AB homologue F2Z4I6: with omega-N-methyl-L-arginine at 12
  MeR12-HIST2H2AC homologue F1MRN2: with omega-N-methyl-L-arginine at 12
  MeR12-HIST3H2A homologue H2AC25: with omega-N-methyl-L-arginine at 12
  Me2aR12-histone H2A, MeR12-histone H2A = any of MeR12-histone H2A, Me2aR12-histone H2A
  Me2aR12-histone H2A = any of Me2aR12-histone HIST1H2A, Me2aR12-histone HIST2H2A, Me2aR12-HIST3H2A homologue H2AC25
  Me2aR12-histone HIST1H2A = any of LOC614881 {asymmetric dimethyl-L-arginine at 12}, Me2aR12-HIST1H2AB homologue F2Z4G5, H2AC6 {asymmetric dimethyl-L-arginine at 12}, Me2aR12-HIST1H2AD homologue A0A3Q1N7K2, Me2aR12-HIST1H2AG homologue H2AC10, Me2aR12-HIST1H2AH homologue H2AC17, Me2aR12-HIST1H2AJ homologue H2AC12
  Me2aR12-HIST1H2AB homologue F2Z4G5: with asymmetric dimethyl-L-arginine at 12
  Me2aR12-HIST1H2AD homologue A0A3Q1N7K2: with asymmetric dimethyl-L-arginine at 12
  Me2aR12-HIST1H2AG homologue H2AC10: with asymmetric dimethyl-L-arginine at 12
  Me2aR12-HIST1H2AH homologue H2AC17: with asymmetric dimethyl-L-arginine at 12
  Me2aR12-HIST1H2AJ homologue H2AC12: with asymmetric dimethyl-L-arginine at 12
  Me2aR12-histone HIST2H2A = any of Me2aR12-HIST2H2AA3 homologue H2AC21, Me2aR12-HIST2H2AB homologue F2Z4I6, Me2aR12-HIST2H2AC homologue F1MRN2
  Me2aR12-HIST2H2AA3 homologue H2AC21: with asymmetric dimethyl-L-arginine at 12
  Me2aR12-HIST2H2AB homologue F2Z4I6: with asymmetric dimethyl-L-arginine at 12
  Me2aR12-HIST2H2AC homologue F1MRN2: with asymmetric dimethyl-L-arginine at 12
  Me2aR12-HIST3H2A homologue H2AC25: with asymmetric dimethyl-L-arginine at 12
References, PMID: 21774791

Step 14: CARM1 methylates arginine-18 of histone H3
Inputs: MeR18-histone H3, Histone H3 + SAM
Outputs: SAH + Me2aR18-histone H3, MeR18-histone H3
Compartment: nucleoplasm
Catalyst: CARM1, protein-arginine N-methyltransferase activity (EC 2.1.1)
Where:
  MeR18-histone H3, Histone H3 = any of MeR18-histone H3, Replicative histone H3
  MeR18-histone H3 = any of MeR18-HIST1H3A (LOC107131750), MeR18-HIST2H3A (LOC115945173)
  MeR18-HIST1H3A (LOC107131750): with omega-N-methyl-L-arginine at 18
  MeR18-HIST2H3A (LOC115945173): with omega-N-methyl-L-arginine at 18
  Me2aR18-histone H3, MeR18-histone H3 = any of Me2aR18-histone H3, MeR18-histone H3
  Me2aR18-histone H3 = any of Me2aR18-HIST1H3A (LOC107131750), Me2aR18-HIST2H3A (LOC115945173)
  Me2aR18-HIST1H3A (LOC107131750): with asymmetric dimethyl-L-arginine at 18
  Me2aR18-HIST2H3A (LOC115945173): with asymmetric dimethyl-L-arginine at 18
References, PMID: 11747826, 11751582, 11341840

Step 15: PRMT6 methylates histone H2A arginine-30 (H2AR29)
Inputs: SAM + MeR30-histone H2A, Histone H2A
Outputs: SAH + Me2aR30-histone H2A, MeR30-histone H2A
Compartment: nucleoplasm
Catalyst: PRMT6, protein-arginine N-methyltransferase activity (EC 2.1.1)
Where:
  MeR30-histone H2A, Histone H2A = any of Histone H2A, MeR30-histone H2A
  MeR30-histone H2A = any of MeR30-histone HIST1H2A, MeR30-histone HIST2H2A, MeR30-HIST3H2A homologue H2AC25
  MeR30-histone HIST1H2A = any of MeR30-HIST1H2AA (LOC614881), MeR30-HIST1H2AB homologue F2Z4G5, H2AC6 {omega-N-methyl-L-arginine at 30}, MeR30-HIST1H2AD homologue A0A3Q1N7K2, MeR30-HIST1H2AG homologue H2AC10, MeR30-HIST1H2AH homologue H2AC17, MeR30-HIST1H2AJ homologue H2AC12
  MeR30-HIST1H2AA (LOC614881): with omega-N-methyl-L-arginine at 30
  MeR30-HIST1H2AB homologue F2Z4G5: with omega-N-methyl-L-arginine at 30
  MeR30-HIST1H2AD homologue A0A3Q1N7K2: with omega-N-methyl-L-arginine at 30
  MeR30-HIST1H2AG homologue H2AC10: with omega-N-methyl-L-arginine at 30
  MeR30-HIST1H2AH homologue H2AC17: with omega-N-methyl-L-arginine at 30
  MeR30-HIST1H2AJ homologue H2AC12: with omega-N-methyl-L-arginine at 30
  MeR30-histone HIST2H2A = any of MeR30-HIST2H2AA3 homologue H2AC21, MeR30-HIST2H2AB homologue F2Z4I6, MeR30-HIST2H2AC homologue F1MRN2
  MeR30-HIST2H2AA3 homologue H2AC21: with omega-N-methyl-L-arginine at 30
  MeR30-HIST2H2AB homologue F2Z4I6: with omega-N-methyl-L-arginine at 30
  MeR30-HIST2H2AC homologue F1MRN2: with omega-N-methyl-L-arginine at 30
  MeR30-HIST3H2A homologue H2AC25: with omega-N-methyl-L-arginine at 30
  Me2aR30-histone H2A, MeR30-histone H2A = any of MeR30-histone H2A, Me2aR30-histone H2A
  Me2aR30-histone H2A = any of Me2aR30-histone HIST1H2A, Me2aR30-histone HIST2H2A, Me2aR30-HIST3H2A homologue H2AC25
  Me2aR30-histone HIST1H2A = any of LOC614881 {asymmetric dimethyl-L-arginine at 30}, Me2aR30-HIST1H2AB homologue F2Z4G5, H2AC6 {asymmetric dimethyl-L-arginine at 30}, Me2aR30-HIST1H2AD homologue A0A3Q1N7K2, Me2aR30-HIST1H2AG homologue H2AC10, Me2aR30-HIST1H2AH homologue H2AC17, Me2aR30-HIST1H2AJ homologue H2AC12
  Me2aR30-HIST1H2AB homologue F2Z4G5: with asymmetric dimethyl-L-arginine at 30
  Me2aR30-HIST1H2AD homologue A0A3Q1N7K2: with asymmetric dimethyl-L-arginine at 30
  Me2aR30-HIST1H2AG homologue H2AC10: with asymmetric dimethyl-L-arginine at 30
  Me2aR30-HIST1H2AH homologue H2AC17: with asymmetric dimethyl-L-arginine at 30
  Me2aR30-HIST1H2AJ homologue H2AC12: with asymmetric dimethyl-L-arginine at 30
  Me2aR30-histone HIST2H2A = any of Me2aR30-HIST2H2AA3 homologue H2AC21, Me2aR30-HIST2H2AB homologue F2Z4I6, Me2aR30-HIST2H2AC homologue F1MRN2
  Me2aR30-HIST2H2AA3 homologue H2AC21: with asymmetric dimethyl-L-arginine at 30
  Me2aR30-HIST2H2AB homologue F2Z4I6: with asymmetric dimethyl-L-arginine at 30
  Me2aR30-HIST2H2AC homologue F1MRN2: with asymmetric dimethyl-L-arginine at 30
  Me2aR30-HIST3H2A homologue H2AC25: with asymmetric dimethyl-L-arginine at 30
References, PMID: 21774791

Step 16: PRMT5 binds WDR77
Inputs: WDR77 + PRMT5
Outputs: PRMT5:WDR77
Compartment: nucleoplasm
Inhibitors (-): p-Y297,304,307-PRMT5
Where:
  p-Y297,304,307-PRMT5: with O4'-phospho-L-tyrosine at 297, O4'-phospho-L-tyrosine at 304, O4'-phospho-L-tyrosine at 307
References, PMID: 23451136, 11756452, 23071334

Step 17: PRMT3 transfers 3xCH3 from 3xAdoMet to RPS2
Inputs: A0A3Q1MBL4(1-293) + 2 SAM
Outputs: 2 SAH + A0A3Q1MBL4(1-293) {asymmetric dimethyl-L-arginine}
Compartment: cytosol
Catalyst: PRMT3, protein-arginine N-methyltransferase activity (EC 2.1.1)
References, PMID: 9642256, 17439947, 10899106, 15473865

Step 18: CARM1, PRMT6 methylate arginine-3 of histone H3
Inputs: MeR3-histone H3, Histone H3 + SAM
Outputs: SAH + Me2aR3-histone H3, MeR3-histone H3
Compartment: nucleoplasm
Catalyst: CARM1, PRMT6, protein-arginine N-methyltransferase activity (EC 2.1.1)
Where:
  MeR3-histone H3, Histone H3 = any of MeR3-histone H3, Replicative histone H3
  MeR3-histone H3 = any of MeR3-HIST1H3A (LOC107131750), MeR3-HIST2H3A (LOC115945173)
  MeR3-HIST1H3A (LOC107131750): with omega-N-methyl-L-arginine at 3
  MeR3-HIST2H3A (LOC115945173): with omega-N-methyl-L-arginine at 3
  Me2aR3-histone H3, MeR3-histone H3 = any of MeR3-histone H3, Me2aR3-histone H3
  Me2aR3-histone H3 = any of Me2aR3-HIST1H3A (LOC107131750), Me2aR3-HIST2H3A (LOC115945173)
  Me2aR3-HIST1H3A (LOC107131750): with asymmetric dimethyl-L-arginine at 3
  Me2aR3-HIST2H3A (LOC115945173): with asymmetric dimethyl-L-arginine at 3
  CARM1, PRMT6 = any of CARM1, PRMT6
References, PMID: 17898714, 17215844, 11341840, 18079182

Step 19: SWI/SNF chromatin remodelling complex enhances MEP50:PRMT5 methyltransferase activity
Inputs: SWI/SNF chromatin remodelling complex + PRMT5:pT5-WDR77
Outputs: SWI/SNF chromatin remodelling complex:PRMT5:pT5-WDR77
Compartment: nucleoplasm
References, PMID: 8895581, 11095756, 9845365, 18339542, 10078207, 11263494, 19234488, 15485929, 9892189, 11880634, 9671307, 11313485, 16568092

Step 20: PRMT6 methylates arginine-4 of histone H2A
Inputs: MeR4-histone H2A, Histone H2A + SAM
Outputs: SAH + Me2aR4-histone H2A, MeR4-histone H2A
Compartment: nucleoplasm
Catalyst: PRMT6, protein-arginine N-methyltransferase activity (EC 2.1.1)
Where:
  MeR4-histone H2A, Histone H2A = any of Histone H2A, MeR4-histone H2A
  MeR4-histone H2A = any of MeR4-histone HIST1H2A, MeR4-histone HIST2H2A, MeR4-HIST3H2A homologue H2AC25
  MeR4-histone HIST1H2A = any of MeR4-HIST1H2AA (LOC614881), MeR4-HIST1H2AB homologue F2Z4G5, H2AC6 {omega-N-methyl-L-arginine at 4}, MeR4-HIST1H2AD homologue A0A3Q1N7K2, MeR4-HIST1H2AG homologue H2AC10, MeR4-HIST1H2AH homologue H2AC17, MeR4-HIST1H2AJ homologue H2AC12
  MeR4-HIST1H2AA (LOC614881): with omega-N-methyl-L-arginine at 4
  MeR4-HIST1H2AB homologue F2Z4G5: with omega-N-methyl-L-arginine at 4
  MeR4-HIST1H2AD homologue A0A3Q1N7K2: with omega-N-methyl-L-arginine at 4
  MeR4-HIST1H2AG homologue H2AC10: with omega-N-methyl-L-arginine at 4
  MeR4-HIST1H2AH homologue H2AC17: with omega-N-methyl-L-arginine at 4
  MeR4-HIST1H2AJ homologue H2AC12: with omega-N-methyl-L-arginine at 4
  MeR4-histone HIST2H2A = any of MeR4-HIST2H2AA3 homologue H2AC21, MeR4-HIST2H2AB homologue F2Z4I6, MeR4-HIST2H2AC homologue F1MRN2
  MeR4-HIST2H2AA3 homologue H2AC21: with omega-N-methyl-L-arginine at 4
  MeR4-HIST2H2AB homologue F2Z4I6: with omega-N-methyl-L-arginine at 4
  MeR4-HIST2H2AC homologue F1MRN2: with omega-N-methyl-L-arginine at 4
  MeR4-HIST3H2A homologue H2AC25: with omega-N-methyl-L-arginine at 4
  Me2aR4-histone H2A, MeR4-histone H2A = any of MeR4-histone H2A, Me2aR4-histone H2A
  Me2aR4-histone H2A = any of Me2aR4-histone HIST1H2A, Me2aR4-histone HIST2H2A, Me2aR4-HIST3H2A homologue H2AC25
  Me2aR4-histone HIST1H2A = any of LOC614881 {asymmetric dimethyl-L-arginine at 4}, Me2aR4-HIST1H2AB homologue F2Z4G5, H2AC6 {asymmetric dimethyl-L-arginine at 4}, Me2aR4-HIST1H2AD homologue A0A3Q1N7K2, Me2aR4-HIST1H2AG homologue H2AC10, Me2aR4-HIST1H2AH homologue H2AC17, Me2aR4-HIST1H2AJ homologue H2AC12
  Me2aR4-HIST1H2AB homologue F2Z4G5: with asymmetric dimethyl-L-arginine at 4
  Me2aR4-HIST1H2AD homologue A0A3Q1N7K2: with asymmetric dimethyl-L-arginine at 4
  Me2aR4-HIST1H2AG homologue H2AC10: with asymmetric dimethyl-L-arginine at 4
  Me2aR4-HIST1H2AH homologue H2AC17: with asymmetric dimethyl-L-arginine at 4
  Me2aR4-HIST1H2AJ homologue H2AC12: with asymmetric dimethyl-L-arginine at 4
  Me2aR4-histone HIST2H2A = any of Me2aR4-HIST2H2AA3 homologue H2AC21, Me2aR4-HIST2H2AB homologue F2Z4I6, Me2aR4-HIST2H2AC homologue F1MRN2
  Me2aR4-HIST2H2AA3 homologue H2AC21: with asymmetric dimethyl-L-arginine at 4
  Me2aR4-HIST2H2AB homologue F2Z4I6: with asymmetric dimethyl-L-arginine at 4
  Me2aR4-HIST2H2AC homologue F1MRN2: with asymmetric dimethyl-L-arginine at 4
  Me2aR4-HIST3H2A homologue H2AC25: with asymmetric dimethyl-L-arginine at 4
References, PMID: 17898714, 18079182

Step 21: CARM1 methylates arginine-27 of histone H3
Inputs: SAM + MeR27-histone H3, Histone H3
Outputs: SAH + Me2aR27-histone H3, MeR27-histone H3
Compartment: nucleoplasm
Catalyst: CARM1, protein-arginine N-methyltransferase activity (EC 2.1.1)
Where:
  MeR27-histone H3, Histone H3 = any of MeR27-replicative histone H3, Replicative histone H3
  MeR27-replicative histone H3 = any of MeR27-HIST1H3A (LOC107131750), MeR27-HIST2H3A (LOC115945173)
  MeR27-HIST1H3A (LOC107131750): with omega-N-methyl-L-arginine at 27
  MeR27-HIST2H3A (LOC115945173): with omega-N-methyl-L-arginine at 27
  Me2aR27-histone H3, MeR27-histone H3 = any of Me2aR-histone H3, MeR27-replicative histone H3
  Me2aR-histone H3 = any of Me2aR27-HIST1H3A (LOC107131750), Me2aR27-HIST2H3A (LOC115945173)
  Me2aR27-HIST1H3A (LOC107131750): with asymmetric dimethyl-L-arginine at 27
  Me2aR27-HIST2H3A (LOC115945173): with asymmetric dimethyl-L-arginine at 27
References, PMID: 11747826, 11751582, 11341840

Members (45): A0A3Q1LWF7, A0A3Q1MBL4, A0A3Q1MF51, A0A3Q1N7K2, ACTL6A, ACTL6B, ARID1A, ARID1B, CARM1, CCND1, CDK4, COPRS, DNMT3A, F1MRN2, F2Z4G5, F2Z4I6, H2AC10, H2AC12, H2AC17, H2AC21, H2AC25, H2AC6, H2AJ, H2AZ2, H4C3, LOC107131750, LOC115945173, LOC528006, LOC614881, PBRM1, PRMT1, PRMT3, PRMT5, PRMT6, RBBP7, SMARCA2, SMARCA4, SMARCB1, SMARCC1, SMARCD1, SMARCD2, SMARCD3, SMARCE1, WDR5, WDR77